L-tryptophan biosynthesis in Bordetella avium 197N

Class: Amino-acid biosynthesis. Proteins placed by automatic annotation (unreviewed entries).

Sub-pathway: L-tryptophan from chorismate
Step 1 of 5: anthranilate synthase (EC 4.1.3.27). Genes: trpE (BAV3235, Q2KU15)
  chorismate + L-glutamine = anthranilate + pyruvate + L-glutamate + H(+) [RHEA:21732]
Step 5 of 5: tryptophan synthase (EC 4.2.1.20). Genes: trpA (BAV1103, Q2KUL5), trpB (BAV1102, Q2KUL8)
  (1S,2R)-1-C-(indol-3-yl)glycerol 3-phosphate + L-serine = D-glyceraldehyde 3-phosphate + L-tryptophan + H2O [RHEA:10532]
